One carbon pool by folate - Aquidulcibacter paucihalophilus
KEGG pathway apah00670
Organism: Aquidulcibacter paucihalophilus (Prokaryotes > Bacteria > Alphaproteobacteria > Aquidulcibacter)
Derived from the reference map by orthology, which does not show that the pathway is active here.
Class: Metabolism > Metabolism of cofactors and vitamins

[Methionine degradation (module M00035, complete in this genome)]
1. L-Methionine => S-Adenosyl-L-methionine. Orthophosphate + Diphosphate + S-Adenosyl-L-methionine <=> ATP + L-Methionine + H2O (R00177, EC 2.5.1.6). Catalysed by S-adenosylmethionine synthetase: metK (KB221_15205).
2. S-Adenosyl-L-methionine => S-Adenosyl-L-homocysteine. S-Adenosyl-L-methionine + DNA cytosine <=> S-Adenosyl-L-homocysteine + 5-Methylcytosine in DNA (R04858, EC 2.1.1.37). Catalysed by DNA (cytosine-5)-methyltransferase 1: KB221_02860.
3. S-Adenosyl-L-homocysteine => L-Homocysteine. S-Adenosyl-L-homocysteine + H2O <=> Adenosine + L-Homocysteine (R00192, EC 3.13.2.1). Catalysed by adenosylhomocysteinase: ahcY (KB221_00270).
4. L-Serine + L-Homocysteine => L-Cystathionine. L-Serine + L-Homocysteine <=> L-Cystathionine + H2O (R01290, EC 4.2.1.22). Catalysed by cystathionine beta-synthase: KB221_05635.

[C1-unit interconversion, prokaryotes (module M00140, partly present)]
1. Tetrahydrofolate <=> 5,10-Methylenetetrahydrofolate. 5,10-Methylenetetrahydrofolate + Glycine + H2O <=> Tetrahydrofolate + L-Serine (R00945, EC 2.1.2.1). Catalysed by glycine hydroxymethyltransferase: glyA (KB221_07620).
2. 5,10-Methylenetetrahydrofolate <=> 5,10-Methenyltetrahydrofolate. 5,10-Methylenetetrahydrofolate + NADP+ <=> 5,10-Methenyltetrahydrofolate + NADPH (R01220, EC 1.5.1.5). Catalysed by methylenetetrahydrofolate dehydrogenase (NADP+) / methenyltetrahydrofolate cyclohydrolase: folD (KB221_06205).
3. 5,10-Methenyltetrahydrofolate <=> 10-Formyltetrahydrofolate. 5,10-Methenyltetrahydrofolate + H2O <=> 10-Formyltetrahydrofolate + H+ (R01655, EC 3.5.4.9). Catalysed by methylenetetrahydrofolate dehydrogenase (NADP+) / methenyltetrahydrofolate cyclohydrolase: folD.
4. 10-Formyltetrahydrofolate <=> Tetrahydrofolate. Reaction R00943. No gene is listed for this step.

[Further reactions]
* L-Cystathionine => L-Cysteine. L-Cystathionine + H2O <=> L-Cysteine + Ammonia + 2-Oxobutanoate (R01001, EC 4.4.1.1). Catalysed by cystathionine gamma-lyase: KB221_05655.
* 5-Methyltetrahydrofolate <=> Tetrahydrofolate. 5-Methyltetrahydrofolate + L-Homocysteine <=> Tetrahydrofolate + L-Methionine (R00946, EC 2.1.1.13). Catalysed by 5-methyltetrahydrofolate--homocysteine methyltransferase: metH (KB221_06040), KB221_06045.
* Tetrahydrofolate <=> 5,10-Methylenetetrahydrofolate. [Protein]-S8-aminomethyldihydrolipoyllysine + Tetrahydrofolate <=> Dihydrolipoylprotein + 5,10-Methylenetetrahydrofolate + Ammonia (R04125, EC 2.1.2.10). Catalysed by glycine cleavage system T protein (aminomethyltransferase): gcvT (KB221_12760).
* 5,10-Methylenetetrahydrofolate <=> Dihydrofolate. dUMP + 5,10-Methylenetetrahydrofolate <=> Dihydrofolate + dTMP (R02101, EC 2.1.1.45). Catalysed by thymidylate synthase: KB221_08165.
* Dihydrofolate <=> Tetrahydrofolate. Tetrahydrofolate + NAD+ <=> Dihydrofolate + NADH + H+ (R00936, EC 1.5.1.3). Catalysed by dihydrofolate reductase: KB221_08150.
* Dihydrofolate <=> Tetrahydrofolate. Tetrahydrofolate + NADP+ <=> Dihydrofolate + NADPH + H+ (R00939, EC 1.5.1.3). Catalysed by dihydrofolate reductase: KB221_08150.
* 5,10-Methylenetetrahydrofolate => 5-Methyltetrahydrofolate. 5-Methyltetrahydrofolate + NAD+ <=> 5,10-Methylenetetrahydrofolate + NADH + H+ (R07168, EC 1.5.1.54). Catalysed by methylenetetrahydrofolate reductase (NADH): metF (KB221_06050).
* 5,10-Methenyltetrahydrofolate => Folinic acid. Folinic acid <=> 5,10-Methenyltetrahydrofolate + H2O (R02300, EC 2.1.2.10). Catalysed by glycine cleavage system T protein (aminomethyltransferase): gcvT.
* Folinic acid => 5,10-Methenyltetrahydrofolate. ATP + Folinic acid + H+ <=> ADP + Orthophosphate + 5,10-Methenyltetrahydrofolate (R02301, EC 6.3.3.2). Catalysed by 5-formyltetrahydrofolate cyclo-ligase: KB221_04735.
* 5,10-Methenyltetrahydrofolate => Tetrahydrofolate. 5'-Phosphoribosylglycinamide + 5,10-Methenyltetrahydrofolate + H2O <=> 5'-Phosphoribosyl-N-formylglycinamide + Tetrahydrofolate (R04326, EC 2.1.2.2). Catalysed by phosphoribosylglycinamide formyltransferase 1: purN (KB221_09765).
* 10-Formyltetrahydrofolate <=> Tetrahydrofolate. 10-Formyltetrahydrofolate + 5'-Phosphoribosylglycinamide <=> Tetrahydrofolate + 5'-Phosphoribosyl-N-formylglycinamide (R04325, EC 2.1.2.2). Catalysed by phosphoribosylglycinamide formyltransferase 1: purN.
* 10-Formyltetrahydrofolate <=> Tetrahydrofolate. 10-Formyltetrahydrofolate + 1-(5'-Phosphoribosyl)-5-amino-4-imidazolecarboxamide <=> Tetrahydrofolate + 1-(5'-Phosphoribosyl)-5-formamido-4-imidazolecarboxamide (R04560, EC 2.1.2.3). Catalysed by phosphoribosylaminoimidazolecarboxamide formyltransferase / IMP cyclohydrolase: purH (KB221_01305).
* Folate => Tetrahydrofolate. Tetrahydrofolate + 2 NAD+ <=> Folate + 2 NADH + 2 H+ (R00937, EC 1.5.1.3). Catalysed by dihydrofolate reductase: KB221_08150.
* Folate => Tetrahydrofolate. Tetrahydrofolate + 2 NADP+ <=> Folate + 2 NADPH + 2 H+ (R00940, EC 1.5.1.3). Catalysed by dihydrofolate reductase: KB221_08150.
* Folate <=> Dihydrofolate. Dihydrofolate + NAD+ <=> Folate + NADH + H+ (R02235, EC 1.5.1.3). Catalysed by dihydrofolate reductase: KB221_08150.
* Folate <=> Dihydrofolate. Dihydrofolate + NADP+ <=> Folate + NADPH + H+ (R02236, EC 1.5.1.3). Catalysed by dihydrofolate reductase: KB221_08150.

[Other genes on the map]
* gcvPA (KB221_12770): aminomethyl-transferring glycine dehydrogenase subunit GcvPA [K00282; EC 1.4.4.2]
* gcvPB (KB221_12775): aminomethyl-transferring glycine dehydrogenase subunit GcvPB [K00283; EC 1.4.4.2]
* lpdA (KB221_02035): dihydrolipoyl dehydrogenase [K00382; EC 1.8.1.4]
* lpdA (KB221_03025): dihydrolipoyl dehydrogenase [K00382; EC 1.8.1.4]
* lpdA (KB221_09415): dihydrolipoyl dehydrogenase [K00382; EC 1.8.1.4]
* gcvH (KB221_12765): glycine cleavage system protein GcvH [K02437]

[Modules complete in this genome]
* Tetrahydrofolate biosynthesis, GTP => THF (M00126)
* Methionine degradation (M00035)
* Cysteine biosynthesis, homocysteine + serine => cysteine (M00338)
* Glycine cleavage system (M00621)
